One subsystem of EMBL GEMs Mycobacterium kubicae CIP 106428, a genome-scale metabolic model of Mycobacterium kubicae CIP 106428: 3 reactions and 5 genes.
The model file names no subsystems; reactions are grouped by the subsystem or pathway that their identifiers have in BiGG, VMH, KEGG or MetaCyc, so a group may be only a fragment of its pathway.

reaction | equation | compartment | EC | gene rule | PMID
L-alanine dehydrogenase | L-Alanine + H2O + NAD+ -> H+ + NADH + Ammonium + Pyruvate | cytosol | 1.4.1.1 | WP_085074501.1 | -
Pyridoxal-5-phosphate synthase | Glyceraldehyde 3-phosphate + L-Glutamine + Alpha-D-Ribose 5-phosphate -> L-Glutamate + H+ + 3 H2O + Phosphate + Pyridoxal 5'-phosphate | cytosol | - | WP_068031474.1 and WP_085073170.1 | -
Ornithine transacetylase | N2-Acetyl-L-ornithine + L-Glutamate <-> N-Acetyl-L-glutamate + Ornithine | cytosol | 2.3.1.35 | WP_085072774.1 or WP_085073119.1 | -

Subsystem: Amino Acid Metabolism